# Coenzyme metabolism > tetrapyrrol biosynthesis > siroheme biosynthesis > sirohydrochlorin ferrochelatase

Organism: Eragrostis curvula
Source: MapMan bin assignment (PLAZA 5.0)

Genes assigned to this bin (4):
EJB05_53878, EJB05_54467, EJB05_51189, EJB05_31103

Identifier: 7.12.3.2
Parent bin: Coenzyme metabolism > tetrapyrrol biosynthesis > siroheme biosynthesis
